# TNF receptor-associated factor 6 (TRAF6, UniProt Q3ZCC3)

Organism: Bos taurus
EC: 2.3.2.27

## Function
E3 ubiquitin ligase that, together with UBE2N and UBE2V1, mediates the synthesis of 'Lys-63'-linked-polyubiquitin chains conjugated to proteins, such as IKBKG, IRAK1, AKT1 and AKT2. Also mediates ubiquitination of free/unanchored polyubiquitin chain that leads to MAP3K7 activation. Mediates activation of NF-kappa-B and JUN. May be essential for the formation of functional osteoclasts. Seems to also play a role in dendritic cells (DCs) maturation and/or activation. Represses c-Myb-mediated transactivation, in B-lymphocytes. Adapter protein that seems to play a role in signal transduction initiated via TNF receptor, IL-1 receptor and IL-17 receptor. Regulates osteoclast differentiation by mediating the activation of adapter protein complex 1 (AP-1) and NF-kappa-B, in response to RANK-L stimulation. Together with MAP3K8, mediates CD40 signals that activate ERK in B-cells and macrophages, and thus may play a role in the regulation of immunoglobulin production.

## Regulation
TLR2 MYD88 IRAK Complex activates (+) TNF receptor-associated factor 6
TNF receptor-associated factor 6 activates (+) Evolutionarily conserved signaling intermediate in Toll pathway
TLR4, MD-2, TIRAP, TOLLIP, PKR, MYD88, IRAK complex activates (+) TNF receptor-associated factor 6
TNF receptor-associated factor 6 activates (+) Mitogen-activated protein kinase kinase kinase 7
TNF receptor-associated factor 6 activates (+) TGF-beta-activated kinase 1 and MAP3K7-binding protein 2
TNF receptor-associated factor 6 activates (+) TGF-beta activated kinase 1/MAP3K7 binding protein 1
TLR9, MYD88, IRAK activates (+) TNF receptor-associated factor 6
TLR3, MYD88, IRAK activates (+) TNF receptor-associated factor 6
TLR7, MYD88, IRAK activates (+) TNF receptor-associated factor 6
MYD88,IRAK (myddosome) activates (+) TNF receptor-associated factor 6
TNF receptor-associated factor 6 activates (+) Evolutionarily conserved signaling intermediate in Toll pathway, mitochondrial
TNF receptor-associated factor 6 activates (+) [Mitogen-activated protein kinase kinase kinase 7:TAB Complex]
CD40 ligand activates (+) [Tumor necrosis factor receptor superfamily member 5:TNF receptor-associated factor 3:TNF receptor-associated factor 6]
[Tumor necrosis factor receptor superfamily member 5:TNF receptor-associated factor 3:TNF receptor-associated factor 6] activates (+) [Mitogen-activated protein kinase kinase kinase 14:Mitogen-activated protein kinase kinase kinase 1]
[Myeloid differentiation primary response protein MyD88:Toll/interleukin-1 receptor domain-containing adapter protein:TNF receptor-associated factor 6] activates (+) LPS Receptor Complex